Organism: Secale cereale
Source: MapMan bin assignment (PLAZA 5.0)

Genes assigned to this bin (2):
- GWHGASIY038916
- GWHGASIY038917

MapMan bin: Protein biosynthesis > organelle machinery > plastidial ribosome > small ribosomal subunit proteome > component psRPS1
Identifier: 17.7.2.2.1
Parent bin: Protein biosynthesis > organelle machinery > plastidial ribosome > small ribosomal subunit proteome
